Pathway: One carbon pool by folate - Pantoea allii
KEGG pathway palt00670
Organism: Pantoea allii (Prokaryotes > Bacteria > Enterobacteria > Pantoea)
Genes are placed on KEGG's reference pathway by orthology. The organism may not use every step.
Only part of this genome's gene assignments is listed here.
Class: Metabolism > Metabolism of cofactors and vitamins

[Reactions]
* 5,10-Methylenetetrahydrofolate <=> 5,10-Methenyltetrahydrofolate. 5,10-Methylenetetrahydrofolate + NADP+ <=> 5,10-Methenyltetrahydrofolate + NADPH (R01220, EC 1.5.1.5). Catalysed by methylenetetrahydrofolate dehydrogenase (NADP+) / methenyltetrahydrofolate cyclohydrolase: folD (ACRPH8_16655).
* 5,10-Methenyltetrahydrofolate <=> 10-Formyltetrahydrofolate. 5,10-Methenyltetrahydrofolate + H2O <=> 10-Formyltetrahydrofolate + H+ (R01655, EC 3.5.4.9). Catalysed by methylenetetrahydrofolate dehydrogenase (NADP+) / methenyltetrahydrofolate cyclohydrolase: folD.
* Choline => Betaine aldehyde. Choline + Acceptor <=> Betaine aldehyde + Reduced acceptor (R01025, EC 1.1.99.1). Catalysed by choline dehydrogenase: betA (ACRPH8_09640).
* L-Methionine => S-Adenosyl-L-methionine. Orthophosphate + Diphosphate + S-Adenosyl-L-methionine <=> ATP + L-Methionine + H2O (R00177, EC 2.5.1.6). Catalysed by S-adenosylmethionine synthetase: metK (ACRPH8_04440).
* Tetrahydrofolate <=> 5,10-Methylenetetrahydrofolate. [Protein]-S8-aminomethyldihydrolipoyllysine + Tetrahydrofolate <=> Dihydrolipoylprotein + 5,10-Methylenetetrahydrofolate + Ammonia (R04125, EC 2.1.2.10). Catalysed by glycine cleavage system T protein (aminomethyltransferase): gcvT (ACRPH8_04550).
* Dihydrofolate <=> Tetrahydrofolate. Tetrahydrofolate + NAD+ <=> Dihydrofolate + NADH + H+ (R00936, EC 1.5.1.3). Catalysed by dihydrofolate reductase: folA (ACRPH8_18570).
* Dihydrofolate <=> Tetrahydrofolate. Tetrahydrofolate + NADP+ <=> Dihydrofolate + NADPH + H+ (R00939, EC 1.5.1.3). Catalysed by dihydrofolate reductase: folA.
* 5,10-Methenyltetrahydrofolate => Folinic acid. Folinic acid <=> 5,10-Methenyltetrahydrofolate + H2O (R02300, EC 2.1.2.10). Catalysed by glycine cleavage system T protein (aminomethyltransferase): gcvT.
* 10-Formyltetrahydrofolate => Tetrahydrofolate. 10-Formyltetrahydrofolate + H2O <=> Formate + Tetrahydrofolate (R00944, EC 3.5.1.10). Catalysed by formyltetrahydrofolate deformylase: purU (ACRPH8_10005).
* 10-Formyltetrahydrofolate <=> Tetrahydrofolate. 10-Formyltetrahydrofolate + 1-(5'-Phosphoribosyl)-5-amino-4-imidazolecarboxamide <=> Tetrahydrofolate + 1-(5'-Phosphoribosyl)-5-formamido-4-imidazolecarboxamide (R04560, EC 2.1.2.3). Catalysed by phosphoribosylaminoimidazolecarboxamide formyltransferase / IMP cyclohydrolase: purH (ACRPH8_20795).
* L-Homocysteine => L-Methionine. S-Methyl-L-methionine + L-Homocysteine <=> 2 L-Methionine (R11063, EC 2.1.1.10). Catalysed by homocysteine S-methyltransferase: mmuM (ACRPH8_05385).
* Folate => Tetrahydrofolate. Tetrahydrofolate + 2 NAD+ <=> Folate + 2 NADH + 2 H+ (R00937, EC 1.5.1.3). Catalysed by dihydrofolate reductase: folA.
* Folate => Tetrahydrofolate. Tetrahydrofolate + 2 NADP+ <=> Folate + 2 NADPH + 2 H+ (R00940, EC 1.5.1.3). Catalysed by dihydrofolate reductase: folA.
* Folate <=> Dihydrofolate. Dihydrofolate + NAD+ <=> Folate + NADH + H+ (R02235, EC 1.5.1.3). Catalysed by dihydrofolate reductase: folA.
* Folate <=> Dihydrofolate. Dihydrofolate + NADP+ <=> Folate + NADPH + H+ (R02236, EC 1.5.1.3). Catalysed by dihydrofolate reductase: folA.

[Other genes on the map]
* lpdA (ACRPH8_18230): dihydrolipoyl dehydrogenase [K00382; EC 1.8.1.4]
